MapMan bin: RNA processing > pre-mRNA splicing > U6-associated LSm accessory ribonucleoprotein complex > component LSm3
Species: Solanum tuberosum
Database: MapMan bin assignment (PLAZA 5.0)
Identifier: 16.2.3.3
Parent bin: RNA processing > pre-mRNA splicing > U6-associated LSm accessory ribonucleoprotein complex

Genes assigned to this bin (1):
- LOC102597966 (sm-like protein LSM3A)
